long-chain fatty acid activation

Organism: Zea mays Ki11
Source: MaizeGDB_E2P2_Ki11 E2P2 pathway table (computationally predicted pathway/genome database)

Identifier: PWY-5143
Synonyms: long-chain acyl-CoA synthetase pathway
Pathway class: Metabolite Activation; Fatty Acid and Lipid Biosynthesis
Evidence in the reference record: experimental

Summary (from the reference record of this pathway):
Acyl-CoA synthetases (ACS) are important in intracellular movements of fatty acids. Intracellular membranes are generally barriers of acyl-CoAs, thus fatty acid transport involves the generation of free fatty acids and subsequent activation to acyl-CoAs after crossing the membrane. Acyl-CoAs are substrates for the biosynthesis of seed storage lipids, membrane lipids, wax, cutin and suberin. In plant cells, ACS activity has been detected in plastids, oil bodies, peroxisomes, mitochondria, and the ER. The Arabidopsis genome has nine functional genes encoding acyl-CoA synthetase[PMID 12177484]. Genetic and biochemical evidence have sorted physiological roles for some of them. The plastidial LACS9 contributes to the activation of de novo synthesized fatty acids during their exporting from the chloroplast[PMID 12177483]. LACS6 and LACS7 are peroxisome-localized and are involved in fatty acids beta-oxidation (fatty acid β-oxidation II (peroxisome)) in the peroxisome[PMID 12366803]. LACS2 is required for cutin biosynthesis (cutin biosynthesis). LACS2 was shown to activate the cutin monomer 16-hydroxypalmitate[PMID 14973169]. The resulted 16-hydroxypalmitoyl-CoA is a substrate for the second hydroxylation to yield another cutin monomer 10,16-dihydroxypalmitate.

Reactions in order:
1. a long-chain fatty acid + coenzyme A + ATP => a long-chain fatty acyl-CoA + diphosphate + AMP (EC 6.2.1.3; RXN-7904)
   enzyme: long-chain-fatty-acid--CoA ligase, encoded by Zm00030ab082650, Zm00030ab093520, Zm00030ab118900, Zm00030ab152290, Zm00030ab156700, Zm00030ab156810, Zm00030ab158100, Zm00030ab197150, Zm00030ab197900, Zm00030ab202110, Zm00030ab203240, Zm00030ab379310, Zm00030ab407900, Zm00030ab411230, Zm00030ab421190, Zm00030ab438020

Genes (16): Zm00030ab082650, Zm00030ab093520, Zm00030ab118900, Zm00030ab152290, Zm00030ab156700, Zm00030ab156810, Zm00030ab158100, Zm00030ab197150, Zm00030ab197900, Zm00030ab202110, Zm00030ab203240, Zm00030ab379310, Zm00030ab407900, Zm00030ab411230, Zm00030ab421190, Zm00030ab438020
